# Cell cycle - Strigops habroptila (Kakapo)
KEGG pathway shab04110
Organism: Strigops habroptila (Kakapo) (Eukaryotes > Animals > Birds > Psittaciformes)
Genes are placed on KEGG's reference pathway by orthology. The organism may not use every step.
Class: Cellular Processes > Cell growth and death

Interactions and regulation (reference wiring, genes placed by orthology)
  GSK3B inhibits CCND1/CCND2/CCND3 by phosphorylation.
  The complex of RBL1 + E2F5/115600650 [E2F4_5]/115619190 [E2F4_5] + TFDP1/TFDP2 represses expression of MYC.
  MYC inhibits ZBTB17.
  ZBTB17 induces expression of CDKN2B/115600661 [CDKN2B].
  CDKN2B/115600661 [CDKN2B] inhibits the complex of CDK6 + CCND1/CCND2/CCND3.
  The complex of CDK6 + CCND1/CCND2/CCND3 inhibits RBL1/RBL2/115618967 [RBL2] and RB1 by phosphorylation.
  RBL1/RBL2/115618967 [RBL2] dissociates from the complex of TFDP1/TFDP2 + E2F5/115600650 [E2F4_5]/115619190 [E2F4_5].
  RB1 dissociates from the complex of TFDP1/TFDP2 + E2F1/E2F2/E2F3.
  The complex of TFDP1/TFDP2 + E2F1/E2F2/E2F3 induces expression of CCNE2/CCNE1/115619126 [CCNE].
  SMAD2/SMAD3/115619142 [SMAD2] induces expression of CDKN2B/115600661 [CDKN2B] and CDKN1A.
  SMAD2/SMAD3/115619142 [SMAD2] represses expression of MYC.
  CDKN1A inhibits the complex of CDK6 + CCND1/CCND2/CCND3, the complex of CDK2 + CCNE2/CCNE1/115619126 [CCNE] and the complex of CDK2 + CCNA1/CCNA2.
  The complex of CDK2 + CCNE2/CCNE1/115619126 [CCNE] inhibits CDKN1B/CDKN1C and RB1 by phosphorylation.
  CDKN1B/CDKN1C binds the complex of CDK6 + CCND1/CCND2/CCND3.
  CDKN1B/CDKN1C inhibits the complex of CDK2 + CCNA1/CCNA2.
  The complex of CDK2 + CCNA1/CCNA2 inhibits CDC6, RB1, E2F1/E2F2/E2F3 and FZR1 by phosphorylation.
  TGFB1/TGFB2/TGFB3 indirectly activates SMAD2/SMAD3/115619142 [SMAD2].
  The complex of SKP1/CUL1/RBX1 + SKP2 inhibits CDKN1B/CDKN1C and CDKN1A by ubiquitination.
  MDM2 inhibits RB1 and TP53.
  TP53 induces expression of CDKN1A, GADD45G/GADD45A/GADD45B and SFN.
  GADD45G/GADD45A/GADD45B activates PCNA.
  GADD45G/GADD45A/GADD45B inhibits CCNB1/CCNB2/CCNB3.
  PCNA inhibits the complex of CDK6 + CCND1/CCND2/CCND3.
  SFN inhibits CCNB1/CCNB2/CCNB3.
  EP300/CREBBP activates TP53.
  PRKDC activates TP53 by phosphorylation.
  ATM/ATR activates TP53 and CHEK1/CHEK2 by phosphorylation.
  CHEK1/CHEK2 activates TP53 by phosphorylation.
  CHEK1/CHEK2 inhibits CDC25A and CDC25B by phosphorylation.
  CDC25A activates CDK6, CDK2 and CDK1 by dephosphorylation.
  CDC25B activates CDK1 by dephosphorylation.
  TTK activates MAD1L1 by phosphorylation.
  MAD1L1 activates MAD2L1/MAD2L2.
  CDKN2C inhibits the complex of CDK6 + CCND1/CCND2/CCND3.
  BUB1 binds BUB3.
  YWHAZ group (YWHAZ, YWHAQ, YWHAB, YWHAE, YWHAG, YWHAH) binds CDC25B.
  The complex of BUB1B + MAD2L1/MAD2L2 + BUB3 inhibits ANAPC1 group (ANAPC1, ANAPC2, CDC27, ANAPC4, ANAPC5, CDC16, ANAPC7, CDC23, ANAPC10, ANAPC11, CDC26, ANAPC13, ANAPC15, ANAPC16).
  The complex of CDC20 + ANAPC1 group inhibits PTTG1 by ubiquitination.
  The complex of CDC20 + ANAPC1 group indirectly activates the complex of FZR1 + ANAPC1 group.
  PTTG1 inhibits ESPL1.
  ESPL1 inhibits the complex of SMC3 + STAG1/STAG2/115603814 [STAG1_2] + RAD21 + SMC1A/SMC1B.
  The complex of FZR1 + ANAPC1 group inhibits PLK1 by ubiquitination.
  PLK1 activates CDC25B by phosphorylation.
  The complex of CDK7 + CCNH activates CDK1 and CDK2 by phosphorylation.
  The complex of CDK1 + CCNA1/CCNA2 phosphorylates RB1.
  The complex of CDK1 + CCNB1/CCNB2/CCNB3 activates PLK1 by phosphorylation.
  The complex of SKP1/CUL1/RBX1 + SKP2 inhibits the complex of CDK2 + CCNE2/CCNE1/115619126 [CCNE] by ubiquitination.
  ABL1 binds RB1.
  HDAC2/HDAC1 binds RB1.
  WEE2/WEE1 inhibits CDK1 by phosphorylation.
  The complex of FBXO5 + ANAPC1 group inhibits FZR1.
  CDC14B/CDC14A activates the complex of FZR1 + ANAPC1 group by dephosphorylation.
  TP53 represses expression of CDKN1A.
  CDKN1A indirectly inhibits FBXO5.

Genes
  CDK1 (115608806): cyclin-dependent kinase 1 [K02087; EC 2.7.11.22, 2.7.11.23]
  CDK6 (115614612): cyclin-dependent kinase 6 [K02091; EC 2.7.11.22]
  BUB1 (115609808): mitotic checkpoint serine/threonine-protein kinase BUB1 [K02178; EC 2.7.11.1]
  BUB3 (115608568): mitotic checkpoint protein BUB3 isoform X1 [K02180]
  CDK7 (115619505): cyclin-dependent kinase 7 isoform X1 [K02202; EC 2.7.11.22, 2.7.11.23]
  CDK2 (115618715): cyclin-dependent kinase 2 isoform X1 [K02206; EC 2.7.11.22]
  MCM5 (115604684): LOW QUALITY PROTEIN: DNA replication licensing factor MCM5 [K02209; EC 5.6.2.3]
  MCM4 (115600636): DNA replication licensing factor MCM4 [K02212; EC 5.6.2.3]
  CDC6 (115617648): cell division control protein 6 [K02213]
  CDC7 (115612065): cell division cycle 7-related protein kinase isoform X1 [K02214; EC 2.7.11.1]
  CHEK1 (115616326): serine\/threonine-protein kinase Chk1 isoform X1 [K02216; EC 2.7.11.1]
  ESPL1 (115618608): separin [K02365; EC 3.4.22.49]
  MAD2L1 (115604802): mitotic spindle assembly checkpoint protein MAD2A [K02537]
  MCM2 (115614685): DNA replication licensing factor MCM2 [K02540; EC 5.6.2.3]
  MCM3 (115609770): DNA replication licensing factor MCM3 [K02541; EC 5.6.2.3]
  MCM6 (115608686): DNA replication licensing factor MCM6 [K02542; EC 5.6.2.3]
  ORC1 (115611975): origin recognition complex subunit 1 [K02603]
  ORC2 (115607871): origin recognition complex subunit 2 isoform X1 [K02604]
  ORC3 (115610005): origin recognition complex subunit 3 isoform X1 [K02605]
  ORC4 (115608312): origin recognition complex subunit 4 [K02606]
  ORC5 (115605605): origin recognition complex subunit 5 [K02607]
  ORC6 (115601277): origin recognition complex subunit 6 [K02608]
  GSK3B (115601531): glycogen synthase kinase-3 beta isoform X1 [K03083; EC 2.7.11.26]
  SKP1 (115615908): S-phase kinase-associated protein 1 [K03094]
  CUL1 (115617747): cullin 1 [K03347]
  ANAPC1 (115609813): LOW QUALITY PROTEIN: anaphase-promoting complex subunit 1 [K03348]
  ANAPC2 (115617205): anaphase-promoting complex subunit 2 [K03349]
  CDC27 (115617911): cell division cycle protein 27 homolog isoform X1 [K03350]
  ANAPC4 (115610707): anaphase-promoting complex subunit 4 isoform X1 [K03351]
  ANAPC5 (115614306): anaphase-promoting complex subunit 5 isoform X1 [K03352]
  CDC16 (115602565): cell division cycle protein 16 homolog isoform X1 [K03353]
  ANAPC7 (115614595): anaphase-promoting complex subunit 7 [K03354]
  CDC23 (115615528): cell division cycle protein 23 homolog [K03355]
  ANAPC10 (115610944): anaphase-promoting complex subunit 10 isoform X1 [K03357]
  ANAPC11 (115616593): anaphase-promoting complex subunit 11 [K03358]
  CDC26 (115617030): anaphase-promoting complex subunit CDC26 [K03359]
  CDC20 (115611440): cell division cycle protein 20 homolog [K03363]
  FZR1 (115618339): cell division cycle 20-like protein 1, cofactor of APC complex [K03364]
  115603204: serine/threonine-protein phosphatase 2A 65 kDa regulatory subunit A alpha isoform-like [K03456]
  RBX1 (115605825): E3 ubiquitin-protein ligase RBX1 [K03868; EC 2.3.2.32]
  SKP2 (115619493): F-box and leucine-rich repeat protein 1 (S-phase kinase-associated protein 2) [K03875]
  MYC (115616653): myc proto-oncogene protein [K04377]
  PPP2CB (115605253): serine/threonine-protein phosphatase 2A catalytic subunit beta isoform [K04382; EC 3.1.3.16]
  PPP2CA (115615906): serine/threonine-protein phosphatase 2A catalytic subunit alpha isoform [K04382; EC 3.1.3.16]
  GADD45G (115600902): growth arrest and DNA damage-inducible protein GADD45 gamma [K04402]
  GADD45A (115611342): growth arrest and DNA damage-inducible protein GADD45 alpha [K04402]
  GADD45B (115618151): growth arrest and DNA damage-inducible protein GADD45 beta [K04402]
  TP53 (115602932): cellular tumor antigen p53 isoform X1 [K04451]
  EP300 (115605946): histone acetyltransferase p300 isoform X1 [K04498; EC 2.3.1.48]
  CREBBP (115607485): CREB-binding protein isoform X1 [K04498; EC 2.3.1.48]
  115619142: mothers against decapentaplegic homolog 2 [K04500]
  SMAD2 (115619623): mothers against decapentaplegic homolog 2 [K04500]
  CCND1 (115607412): G1/S-specific cyclin-D1 [K04503]
  RBL1 (115615311): retinoblastoma-like protein 1 isoform X1 [K04681]
  115600650: transcription factor E2F4-like isoform X1 [K04682]
  E2F5 (115617288): transcription factor E2F5 isoform X1 [K04682]
  115619190: transcription factor E2F4-like isoform X1 [K04682]
  TFDP1 (115602617): transcription factor Dp-1 isoform X1 [K04683]
  115600661: cyclin-dependent kinase inhibitor 2B [K04685]
  CDKN2B (115600662): cyclin-dependent kinase inhibitor 2B [K04685]
  ATM (115603804): serine-protein kinase ATM isoform X1 [K04728; EC 2.7.11.1]
  PCNA (115618387): proliferating cell nuclear antigen [K04802]
  CDC25B (115610590): M-phase inducer phosphatase 2 isoform X1 [K05866; EC 3.1.3.48]
  CCNB1 (115619504): G2/mitotic-specific cyclin-B1 isoform X1 [K05868]
  HDAC2 (115609429): histone deacetylase 2 isoform X1 [K06067; EC 3.5.1.98]
  HDAC1 (115615866): histone deacetylase 1 [K06067; EC 3.5.1.98]
  RB1 (115603985): retinoblastoma-associated protein isoform X1 [K06618]
  ABL1 (115617013): tyrosine-protein kinase ABL1 isoform X1 [K06619; EC 2.7.10.2]
  E2F3 (115609589): transcription factor E2F3 isoform X1 [K06620]
  CDKN2C (115612195): cyclin-dependent kinase inhibitor 2C [K06622]
  CDKN1B (115605064): cyclin-dependent kinase inhibitor 1B isoform X1 [K06624]
  CDKN1A (115602356): cyclin-dependent kinase inhibitor 1 isoform X1 [K06625]
  CCNE2 (115608049): G1/S-specific cyclin-E2 isoform X1 [K06626]
  115619126: G1/S-specific cyclin-E1-like [K06626]
  CCNE1 (115619534): G1/S-specific cyclin-E1 isoform X1 [K06626]
  CCNA1 (115604398): cyclin-A1 [K06627]
  CCNA2 (115605623): cyclin-A2 [K06627]
  CDC45 (115614616): cell division control protein 45 [K06628]
  DBF4 (115612590): protein DBF4 [K06629]
  DBF4B (115617807): protein DBF4 [K06629]
  YWHAE (115601969): 14-3-3 protein epsilon isoform X1 [K06630]
  PLK1 (115606788): serine/threonine-protein kinase PLK1 [K06631; EC 2.7.11.21]
  WEE2 (115605938): wee1-like protein kinase 2 [K06632; EC 2.7.11.1]
  WEE1 (115606373): wee1-like protein kinase isoform X1 [K06632; EC 2.7.11.1]
  CCNH (115600676): cyclin-H isoform X1 [K06634]
  PTTG1 (115615626): securin isoform X1 [K06635]
  SMC1A (115603470): structural maintenance of chromosomes protein 1A [K06636]
  SMC1B (115605139): structural maintenance of chromosomes protein 1B isoform X1 [K06636]
  BUB1B (115606938): mitotic checkpoint serine/threonine-protein kinase BUB1 beta [K06637; EC 2.7.11.1]
  CDC14B (115601029): cell division cycle 14 [K06639; EC 3.1.3.16, 3.1.3.48]
  CDC14A (115611937): cell division cycle 14 [K06639; EC 3.1.3.16, 3.1.3.48]
  ATR (115611184): serine\/threonine-protein kinase ATR [K06640; EC 2.7.11.1]
  CHEK2 (115614786): serine\/threonine-protein kinase Chk2 isoform X1 [K06641; EC 2.7.11.1]
  PRKDC (115600619): DNA-dependent protein kinase catalytic subunit isoform X1 [K06642; EC 2.7.11.1]
  MDM2 (115605367): E3 ubiquitin-protein ligase Mdm2 [K06643; EC 2.3.2.27]
  SFN (115615705): 14-3-3 protein sigma [K06644]
  CDC25A (115610972): M-phase inducer phosphatase 1 [K06645; EC 3.1.3.48]
  SMC3 (115608326): structural maintenance of chromosomes protein 3 [K06669]
  RAD21 (115606592): double-strand-break repair protein rad21 homolog [K06670]
  115603814: cohesin subunit SA-2-like isoform X1 [K06671]
  STAG1 (115611365): cohesin subunit SA-1 isoform X1 [K06671]
  STAG2 (115612637): cohesin subunit SA-2 isoform X1 [K06671]
  115601763: nipped-B-like protein [K06672]
  NIPBL (115619733): nipped-B-like protein isoform X1 [K06672]
  MAD1L1 (115607545): mitotic spindle assembly checkpoint protein MAD1 isoform X1 [K06679]
  TTK (115609840): dual specificity protein kinase TTK isoform X1 [K08866; EC 2.7.12.1]
  E2F2 (115615757): transcription factor E2F2 [K09389]
  TFDP2 (115611494): transcription factor Dp-2 isoform X1 [K09392]
  CDKN1C (115607038): cyclin-dependent kinase inhibitor 1C [K09993]
  CCND2 (115605095): G1/S-specific cyclin-D2 [K10151]
  CCND3 (115602480): G1/S-specific cyclin-D3 isoform X1 [K10152]
  FBXO5 (115613676): F-box only protein 5 [K10292]
  ZBTB17 (115617435): zinc finger and BTB domain-containing protein 17 isoform X1 [K10500]
  CDT1 (115619562): DNA replication factor Cdt1 isoform X1 [K10727]
  ATRX (115612662): transcriptional regulator ATRX isoform X1 [K10779]
  MAU2 (115618079): MAU2 chromatid cohesion factor homolog [K11266]
  PDS5B (115603690): sister chromatid cohesion protein PDS5 homolog B isoform X1 [K11267]
  PDS5A (115611028): sister chromatid cohesion protein PDS5 homolog A isoform X1 [K11267]
  ESCO1 (115607046): N-acetyltransferase ESCO1 isoform X1 [K11268; EC 2.3.1.-]
  ESCO2 (115609878): N-acetyltransferase ESCO2 [K11268; EC 2.3.1.-]
  DDX11 (115605002): ATP-dependent DNA helicase DDX11 isoform X1 [K11273; EC 5.6.2.7]
  HDAC8 (115613315): histone deacetylase 8 isoform X1 [K11405; EC 3.5.1.98]
  115603442: aurora kinase C-like isoform X1 [K11479; EC 2.7.11.1]
  KNL1 (115606927): kinetochore scaffold 1 [K11542]
  NDC80 (115609729): kinetochore protein NDC80 homolog [K11547]
  SGO1 (115606260): shugoshin 1 [K11580]
  PPP2R5C (115606003): serine/threonine-protein phosphatase 2A 56 kDa regulatory subunit gamma isoform isoform X1 [K11584]
  PPP2R5E (115606254): serine/threonine-protein phosphatase 2A 56 kDa regulatory subunit epsilon isoform isoform X1 [K11584]
  PPP2R5D (115613602): serine/threonine-protein phosphatase 2A 56 kDa regulatory subunit delta isoform isoform X1 [K11584]
  PPP2R5A (115613919): serine/threonine-protein phosphatase 2A 56 kDa regulatory subunit alpha isoform isoform X1 [K11584]
  ANAPC13 (115611353): anaphase-promoting complex subunit 13 [K12456]
  TGFB1 (115603255): transforming growth factor beta-1 [K13375]
  TGFB2 (115613819): transforming growth factor beta-2 [K13376]
  TGFB3 (115606480): transforming growth factor beta-3 [K13377]
  MAD2L2 (115617319): mitotic spindle assembly checkpoint protein MAD2B [K13728]
  YWHAZ (115601785): 14-3-3 protein zeta/delta [K16197]
  YWHAQ (115609400): 14-3-3 protein theta [K16197]
  YWHAB (115615042): 14-3-3 protein beta/alpha [K16197]
  YWHAG (115601837): 14-3-3 protein gamma [K16198]
  YWHAH (115614741): 14-3-3 protein eta [K16198]
  115618967: retinoblastoma-like protein 2 [K16332]
  RBL2 (115619896): retinoblastoma-like protein 2 isoform X1 [K16332]
  E2F1 (115615417): transcription factor E2F1 [K17454]
  CCNB2 (115612864): G2/mitotic-specific cyclin-B2 [K21770]
  CCNB3 (115613312): G2/mitotic-specific cyclin-B3 [K21771]
  TRIP13 (115608468): pachytene checkpoint protein 2 homolog [K22399]
  SMAD3 (115612729): mothers against decapentaplegic homolog 3 [K23605]
  WAPL (115609109): wings apart-like protein homolog isoform X1 [K25163]
  ANAPC15 (115603635): anaphase-promoting complex subunit 15 [K25228]
  ANAPC16 (115608607): anaphase-promoting complex subunit 16 isoform X1 [K25229]
  MAD2L1BP (115613419): MAD2L1-binding protein [K26093]
  MTBP (115609475): Mdm2-binding protein [K26116]
  TICRR (115612734): Treslin [K26117]
